Smoc2
Organism: Mus musculus (translated from human by orthology)
Identifier: A0A3B2WCK7

Regulation collected from pathway and interaction resources:
Smoc1 acts on Smoc2 [ICELLNET; PMID 36178190]
Gli1 (Transcription activator GLI1) induces transcription of Smoc2 [TFactS; PMID 19095649]